Pathway: Lipoic acid metabolism - Prevotella heparinolytica
KEGG pathway bhf00785
Organism: Prevotella heparinolytica (Prokaryotes > Bacteria > Bacteroidota > Bacteroides)
The steps and any description are KEGG's general ones. This genome's genes are matched to them by orthology.
Class: Metabolism > Metabolism of cofactors and vitamins

## Lipoic acid biosynthesis, plants and bacteria, octanoyl-ACP => dihydrolipoyl-E2/H (module M00881, complete in this genome)
1. Octanoyl-[acp] => [Lipoyl-carrier protein E2]-N6-octanoyl-L-lysine. Octanoyl-[acp] + Lipoyl-carrier protein E2 <=> [Lipoyl-carrier protein E2]-N6-octanoyl-L-lysine + Acyl-carrier protein (R12427, EC 2.3.1.181). Catalysed by lipoyl(octanoyl) transferase: C3V43_03855.
2. [Lipoyl-carrier protein E2]-N6-octanoyl-L-lysine => Enzyme N6-(dihydrolipoyl)lysine. [Lipoyl-carrier protein E2]-N6-octanoyl-L-lysine + [Fe-S] cluster scaffold protein carrying a [4Fe-4S]2+ cluster + 2 S-Adenosyl-L-methionine + 2 Reduced [2Fe-2S] ferredoxin + 8 H+ <=> Enzyme N6-(dihydrolipoyl)lysine + [Fe-S] cluster scaffold protein + 2 Hydrogen sulfide + 4 Fe2+ + 2 L-Methionine + 2 5'-Deoxyadenosine + 2 Oxidized [2Fe-2S] ferredoxin (R12423, EC 2.8.1.8). Catalysed by lipoyl synthase: lipA (C3V43_06655).
3. From the substrate of step 1: Octanoyl-[acp] => [Glycine cleavage system H]-N6-octanoyl-L-lysine. Octanoyl-[acp] + Glycine cleavage system H <=> [Glycine cleavage system H]-N6-octanoyl-L-lysine + Acyl-carrier protein (R12428, EC 2.3.1.181). Catalysed by lipoyl(octanoyl) transferase: C3V43_03855.
4. [Glycine cleavage system H]-N6-octanoyl-L-lysine => Dihydrolipoylprotein. [Glycine cleavage system H]-N6-octanoyl-L-lysine + [Fe-S] cluster scaffold protein carrying a [4Fe-4S]2+ cluster + 2 S-Adenosyl-L-methionine + 2 Reduced [2Fe-2S] ferredoxin + 8 H+ <=> Dihydrolipoylprotein + [Fe-S] cluster scaffold protein + 2 Hydrogen sulfide + 4 Fe2+ + 2 L-Methionine + 2 5'-Deoxyadenosine + 2 Oxidized [2Fe-2S] ferredoxin (R12424, EC 2.8.1.8). Catalysed by lipoyl synthase: lipA.

## Glycine cleavage system (module M00621, complete in this genome)
1. Glycine + Lipoylprotein <=> [Protein]-S8-aminomethyldihydrolipoyllysine + CO2 (R03425, EC 1.4.4.2). Catalysed by glycine cleavage system P protein (glycine dehydrogenase): gcvP (C3V43_03810).
2. [Protein]-S8-aminomethyldihydrolipoyllysine + Tetrahydrofolate <=> Dihydrolipoylprotein + 5,10-Methylenetetrahydrofolate + Ammonia (R04125, EC 2.1.2.10). Catalysed by glycine cleavage system T protein (aminomethyltransferase): gcvT (C3V43_01360).
3. Dihydrolipoylprotein <=> Lipoylprotein. Dihydrolipoylprotein + NAD+ <=> Lipoylprotein + NADH + H+ (R03815, EC 1.8.1.4). Catalysed by dihydrolipoyl dehydrogenase: lpdA (C3V43_08870).
4. From the substrate of step 2: Glycine + Tetrahydrofolate => Ammonia + 5,10-Methylenetetrahydrofolate. Glycine + Tetrahydrofolate + NAD+ <=> 5,10-Methylenetetrahydrofolate + Ammonia + CO2 + NADH + H+ (R01221, EC 1.4.1.27). Catalysed by glycine cleavage system P protein (glycine dehydrogenase): gcvP; dihydrolipoyl dehydrogenase: lpdA; glycine cleavage system T protein (aminomethyltransferase): gcvT; glycine cleavage system H protein: gcvH (C3V43_08140).

## Further reactions
* Enzyme N6-(dihydrolipoyl)lysine <=> Enzyme N6-(lipoyl)lysine. Enzyme N6-(dihydrolipoyl)lysine + NAD+ <=> Enzyme N6-(lipoyl)lysine + NADH + H+ (R07618, EC 1.8.1.4). Catalysed by dihydrolipoyl dehydrogenase: lpdA.

## Modules complete in this genome
* Glycine cleavage system (M00621)
* Pyruvate oxidation, pyruvate => acetyl-CoA (M00307)
* Lipoic acid biosynthesis, plants and bacteria, octanoyl-ACP => dihydrolipoyl-E2/H (M00881)
